Organism: Homo sapiens
Evidence: text mining, prediction, high-throughput screens or automatic expansion of pathway diagrams; not curated as such by hand

Text-mined or predicted regulation:
1. Transcription factors without a cited paper, each regulates transcription of [this gene product]: CEBPA, CTCF, E2F1, ETS1, FOS, FOXA1, FOXP1, STAT1 [PAZAR, DoRothEA confidence D]

Target: DDX52
Identifier: Q9Y2R4
Protein name: Probable ATP-dependent RNA helicase DDX52